# Coenzyme metabolism > lipoic acid biosynthesis

Organism: Actinidia chinensis
Source: MapMan bin assignment (PLAZA 5.0)

Coenzyme metabolism > lipoic acid biosynthesis > lipoate synthase (2):
- Actinidia09883
- Actinidia39304

Coenzyme metabolism > lipoic acid biosynthesis > lipoyltransferase (3):
Actinidia15286, Actinidia06316, Actinidia39375

Identifier: 7.15
Parent bin: Coenzyme metabolism
Child terms with annotated genes: Coenzyme metabolism > lipoic acid biosynthesis > lipoate synthase (2); Coenzyme metabolism > lipoic acid biosynthesis > lipoyltransferase (3)
